Quorum sensing - Weissella paramesenteroides
KEGG pathway wpa02024
Organism: Weissella paramesenteroides (Prokaryotes > Bacteria > Bacilli > Weissella)
The steps and any description are KEGG's general ones. This genome's genes are matched to them by orthology.
Class: Cellular Processes > Cellular community - prokaryotes

Quorum sensing (QS) is a regulatory system that allows bacteria to share information about cell density and adjust gene expression accordingly. All QS bacteria produce and release chemical signal molecules called autoinducers (AIs) that increase in concentration as a function of cell density. The most commonly studied AIs belong to one of the following three categories: acylated homoserine lactones, also referred to as AI-1, used by Gram-negative bacteria; peptide signals, used by Gram-positive bacteria; and AI-2, used by both Gram-negative and Gram-positive bacteria. QS can be divided into at least 4 steps: production of AIs by the bacterial cell; release of AIs, either actively or passively, into the surrounding environment; recognition of AIs by specific receptors; and leading to changes in gene regulation once they exceed a threshold concentration. The processes controlled by QS include virulence, competence, conjugation, antibiotic production, motility, sporulation, and biofilm formation.

Interactions and regulation (reference wiring, genes placed by orthology)
Key: -> activation, -| inhibition, => induced expression, =| repressed expression, --- binding, -+- dissociation, ..> indirect effect, -/- lost interaction, ... state change.
CO680_08930 [agrA] => CO680_08930 [agrA]
Oxygen -> CO680_09175 [ciaH]
CO680_09175 [ciaH] -> CO680_09170 [ciaR] (phosphorylation)
CO680_00365 [luxS] is linked to R-THMF (relation type not given)

Genes
CO680_00365: S-ribosylhomocysteine lyase [K07173; EC 4.4.1.21]
CO680_00580: EamA-like transporter family protein [K09936]
CO680_03270: hypothetical protein [K09936]
CO680_08930: LytTR family transcriptional regulator [K07707]
CO680_09175: sensor histidine kinase [K14982; EC 2.7.13.3]
CO680_09170: DNA-binding response regulator [K14983]
CO680_03130: peptide ABC transporter substrate-binding protein [K15580]
CO680_04175: peptide ABC transporter substrate-binding protein [K15580]
CO680_05095: peptide ABC transporter substrate-binding protein [K15580]
CO680_06685: peptide ABC transporter substrate-binding protein [K15580]
CO680_07495: peptide ABC transporter substrate-binding protein [K15580]
CO680_06680: ABC transporter permease [K15581]
CO680_07490: ABC transporter permease [K15581]
CO680_06675: peptide ABC transporter permease [K15582]
CO680_07485: ABC transporter permease [K15582]
CO680_06670: ABC transporter ATP-binding protein [K15583]
CO680_07475: ABC transporter ATP-binding protein [K15583]
CO680_06665: ABC transporter ATP-binding protein [K10823]
CO680_07470: ABC transporter ATP-binding protein [K10823]
CO680_03750: helix-turn-helix domain-containing protein [K20373]
CO680_07825: oligopeptide ABC transporter substrate-binding protein [K02035]
CO680_07835: ABC transporter permease [K02033]
CO680_07830: ABC transporter permease [K02034]
CO680_07845: ABC transporter ATP-binding protein [K02031]
CO680_03450: Oxa1 family cytochrome oxidase biogenesis protein [K03217]
CO680_08165: protein translocase component YidC [K03217]
secE (CO680_00435): preprotein translocase subunit SecE [K03073]
CO680_05900: preprotein translocase subunit SecG [K03075]
CO680_00260: preprotein translocase subunit SecY [K03076]
yajC (CO680_02655): preprotein translocase subunit YajC [K03210]
secA (CO680_00880): preprotein translocase subunit SecA [K03070; EC 7.4.2.8]
CO680_02000: signal recognition particle-docking protein FtsY [K03110]
CO680_02010: signal recognition particle protein [K03106; EC 3.6.5.4]
CO680_03740: hypothetical protein [K20483; EC 3.13.2.4]
